# Two-component system - Capnocytophaga leadbetteri
KEGG pathway clk02020
Organism: Capnocytophaga leadbetteri (Prokaryotes > Bacteria > Bacteroidota > Capnocytophaga)
The steps and any description are KEGG's general ones. This genome's genes are matched to them by orthology.
Class: Environmental Information Processing > Signal transduction

## Interactions and regulation (reference wiring, genes placed by orthology)
  Key: -> activation, -| inhibition, => induced expression, =| repressed expression, --- binding, -+- dissociation, ..> indirect effect, -/- lost interaction, ... state change.
  Orthophosphate is linked to CGC53_02695 [phoR] (relation type not given)
  D-Glucose 6-phosphate is linked to CGC53_05045 [uhpC] (relation type not given)

## Genes
  CGC53_02695: two-component sensor histidine kinase [K07636; EC 2.7.13.3]
  CGC53_07880: alkaline phosphatase [K01077; EC 3.1.3.1]
  CGC53_00960: serine protease [K04771; EC 3.4.21.107]
  CGC53_00005: chromosomal replication initiation protein DnaA [K02313]
  CGC53_02315: peptidase M15 [K08641; EC 3.4.13.22]
  CGC53_05045: MFS transporter [K07783]
  CGC53_05690: glutamine synthetase type III [K01915; EC 6.3.1.2]
  CGC53_07985: sigma-54-dependent Fis family transcriptional regulator [K07713]
  rpoN (CGC53_07860): RNA polymerase sigma-54 factor [K03092]
  CGC53_05515: glutaminase [K01425; EC 3.5.1.2]
  CGC53_03015: cytochrome ubiquinol oxidase subunit I [K00425; EC 7.1.1.7]
  cydB (CGC53_03020): cytochrome d ubiquinol oxidase subunit II [K00426; EC 7.1.1.7]
  CGC53_00905: transporter [K12340]
  CGC53_01650: transporter [K12340]
  CGC53_03155: transporter [K12340]
  CGC53_07150: transporter [K12340]
  CGC53_00030: protein-tyrosine-phosphatase [K25307; EC 3.1.3.48]
  CGC53_05050: RNA polymerase sigma-70 factor [K23514]
  CGC53_05025: hypothetical protein [K07165]
  CGC53_09710: helix-turn-helix transcriptional regulator
